# Protein translocation > endoplasmic reticulum > co-translational insertion system > SRP (signal recognition particle) complex > component SRP14

Organism: Salvia bowleyana
Source: MapMan bin assignment (PLAZA 5.0)

Genes assigned to this bin (1):
- SalBow2G2973

Identifier: 23.3.1.1.4
Parent bin: Protein translocation > endoplasmic reticulum > co-translational insertion system > SRP (signal recognition particle) complex
